L-methionine biosynthesis via salvage pathway in Pseudomonas caspiana

Class: Amino-acid biosynthesis. Proteins placed by automatic annotation (unreviewed entries).

Sub-pathway: L-methionine from S-methyl-5-thio-alpha-D-ribose 1-phosphate
Step 1 of 6: S-methyl-5-thioribose-1-phosphate isomerase (EC 5.3.1.23). Genes: mtnA (AUC60_18375, A0A1Y3NXL2)
  5-(methylsulfanyl)-alpha-D-ribose 1-phosphate = 5-(methylsulfanyl)-D-ribulose 1-phosphate [RHEA:19989]
  5-deoxy-alpha-D-ribose 1-phosphate = 5-deoxy-D-ribulose 1-phosphate [RHEA:61296]
Step 2 of 6: methylthioribulose 1-phosphate dehydratase (EC 4.2.1.109). Genes: mtnB (AUC60_11470, A0A1Y3P1I8)
  5-(methylsulfanyl)-D-ribulose 1-phosphate = 5-methylsulfanyl-2,3-dioxopentyl phosphate + H2O [RHEA:15549]
Step 3 of 6: acireductone synthase (EC 3.1.3.77). Genes: mtnC (AUC60_11480, A0A1Y3P4Q8)
  5-methylsulfanyl-2,3-dioxopentyl phosphate + H2O = 1,2-dihydroxy-5-(methylsulfanyl)pent-1-en-3-one + phosphate [RHEA:21700]
Step 5 of 6: acireductone dioxygenase (Ni(2+)-requiring) (EC 1.13.11.53); acireductone dioxygenase (Fe(2+)-requiring) (EC 1.13.11.54). Genes: mtnD (AUC60_11475, A0A1Y3P583)
  1,2-dihydroxy-5-(methylsulfanyl)pent-1-en-3-one + O2 = 3-(methylsulfanyl)propanoate + CO + formate + 2 H(+) [RHEA:14161]
  1,2-dihydroxy-5-(methylsulfanyl)pent-1-en-3-one + O2 = 4-methylsulfanyl-2-oxobutanoate + formate + 2 H(+) [RHEA:24504]
